One subsystem of EMBL GEMs Bacillus alkalitelluris 10368, a genome-scale metabolic model of Bacillus alkalitelluris 10368: 22 reactions and 19 genes.
The model file names no subsystems; reactions are grouped by the subsystem or pathway that their identifiers have in BiGG, VMH, KEGG or MetaCyc, so a group may be only a fragment of its pathway.

- N2-Acetyl-L-ornithine + H2O → Acetate + L Ornithine in the cytosol. Acetylornithine deacetylase (EC 3.5.1.14, 3.5.1.16), encoded by WP_088074971.1.
- H2O + N6 Acetyl LL 2 6 diaminopimelate ⇌ LL-2,6-Diaminoheptanedioate + Acetate in the cytosol. N6 acetyl LL 2 6 diaminoheptanedioate amidohydrolase, encoded by WP_088075873.1.
- Carbamoyl phosphate + L Ornithine ⇌ L-Citrulline + H+ + Phosphate in the cytosol. Ornithine carbamoyltransferase (EC 2.1.3.3), encoded by WP_088077206.1.
- 2-Oxoglutarate + L Ornithine → L-Glutamate + L-Glutamate 5-semialdehyde in the cytosol. Ornithine transaminase (EC 2.6.1.13), encoded by WP_088073265.1.
- L-Glutamate + N Acetyl L 2 amino 6 oxopimelate → 2-Oxoglutarate + N6 Acetyl LL 2 6 diaminopimelate in the cytosol. Acetyl L L diaminopimelate aminotransferase, encoded by WP_088075223.1.
- L-Glutamate + 3-(Imidazol-4-yl)-2-oxopropyl phosphate → 2-Oxoglutarate + H+ + L-Histidinol phosphate in the cytosol. Histidinol phosphate transaminase (EC 2.6.1.9), encoded by WP_088075095.1 or WP_088076471.1.
- N2-Acetyl-L-ornithine + L-Glutamate ⇌ N-Acetyl-L-glutamate + L Ornithine in the cytosol. Ornithine transacetylase (EC 2.3.1.35), encoded by WP_088077214.1.
- Acetyl-CoA + H2O + 2,3,4,5-Tetrahydrodipicolinate → Coenzyme A + N Acetyl L 2 amino 6 oxopimelate in the cytosol. Tetrahydrodipicolinate acetyltransferase (EC 2.3.1.-, 2.3.1.89), encoded by WP_088075874.1.
- L-Arginine + H2O → Urea + L Ornithine in the cytosol. Arginase (EC 3.5.3.1), encoded by WP_088073267.1.
- (R)-2,3-Dihydroxy-3-methylpentanoate → H2O + R 2 Oxo 3 methylpentanoate in the cytosol. Dihydroxy acid dehydratase  2 3 dihydroxy 3 methylpentanoate, encoded by WP_088074579.1.
- H2O + L-Isoleucine + Nicotinamide adenine dinucleotide ⇌ H+ + Nicotinamide adenine dinucleotide - reduced + Ammonium + R 2 Oxo 3 methylpentanoate in the cytosol. Isoleucine dehydrogenase (EC 1.4.1.20, 1.4.1.9), encoded by WP_088074957.1.
- L-Glutamine + 5-[(5-phospho-1-deoxyribulos-1-ylamino)methylideneamino]-1-(5-phosphoribosyl)imidazole-4-carboxamide → 5-Amino-1-(5-Phospho-D-ribosyl)imidazole-4-carboxamide + D-erythro-1-(Imidazol-4-yl)glycerol 3-phosphate + L-Glutamate + 2 H+ in the cytosol. Imidazole glycerol 3 phosphate synthase (EC 2.4.2.-, 4.1.3.-, 4.3.2.), encoded by WP_088076469.1.
- D-erythro-1-(Imidazol-4-yl)glycerol 3-phosphate + H+ → H2O + 3-(Imidazol-4-yl)-2-oxopropyl phosphate in the cytosol. Imidazoleglycerol phosphate dehydratase (EC 4.2.1.19), encoded by WP_088076472.1.
- Coenzyme A + Nicotinamide adenine dinucleotide + S Methylmalonate semialdehyde → CO2 + Nicotinamide adenine dinucleotide - reduced + Propanoyl-CoA in the cytosol. Methylmalonate semialdehyde dehydrogenase  acylating, no gene assigned.
- H+ + H2O + 1-(5-Phosphoribosyl)-AMP → 1-(5-Phosphoribosyl)-5-[(5-phosphoribosylamino)methylideneamino]imidazole-4-carboxamide in the cytosol. Phosphoribosyl AMP cyclohydrolase (EC 3.5.4.19), encoded by WP_088078029.1.
- H2O + S-Ribosyl-L-homocysteine → L-Homocysteine + D-Ribose in the cytosol. 5 deoxyribos 5 ylhomocysteinase (EC 4.4.1.21), no gene assigned.
- O-Succinyl-L-homoserine + Methanethiol → H+ + L-Methionine + Succinate in the cytosol. O succinylhomoserine lyase  methanethiol (EC 4.2.99.9), encoded by WP_088073674.1.
- Hydrogen peroxide + L-Methionine → H2O + L methionine R oxide in the cytosol. L methionine R oxide  H2O2, encoded by WP_088075214.1.
- Reduced thioredoxin + L methionine R oxide → H2O + L-Methionine + Oxidized thioredoxin in the cytosol. L methionine R oxide reductase  trdrd, encoded by WP_088075214.1.
- Hydrogen peroxide + L-Methionine → H2O + L Methionine S oxide in the cytosol. L methionine S oxide reductase  H2O2, encoded by WP_088075213.1.
- Reduced thioredoxin + L Methionine S oxide → H2O + L-Methionine + Oxidized thioredoxin in the cytosol. L methionine S oxide reductase  trdrd (EC 1.8.4.13, 1.8.4.14), encoded by WP_088075213.1.
- L-Cysteine + H2O → H+ + Hydrogen sulfide + Ammonium + Pyruvate in the cytosol. Tryptophanase  L cysteine (EC 4.4.1.1, 4.4.1.28, 4.4.1.8), encoded by WP_088073295.1.

Subsystem: Amino acids and related molecules